Phytohormone action > brassinosteroid > perception and signal transduction > receptor complex > signalling protein kinase (BSK)
Salvia bowleyana, MapMan bin assignment (PLAZA 5.0)

Identifier: 11.3.2.1.4
Parent bin: Phytohormone action > brassinosteroid > perception and signal transduction > receptor complex

Genes assigned to this bin (5):
- SalBow1G2594
- SalBow1G3606
- SalBow4G3091
- SalBow5G1285
- SalBow7G2395
